Organism: Candidatus Blochmanniella pennsylvanica str. BPEN. Proteins placed by automatic annotation (unreviewed entries).

Other members. Genes: tyrA (BPEN_184, Q493L8)

Pathway: L-tyrosine biosynthesis (amino-acid biosynthesis) in Candidatus Blochmanniella pennsylvanica str. BPEN.
